Fatty Acid Oxidation (Laurate) (SMP0377309)

Organism: Haemophilus haemolyticus M19501
Category: Metabolite Pathway / Metabolic
Propagated by homology from SMP0001036

Description:
Fatty acid oxidation is also known as beta-oxidation. Fatty acids are an important energy source because they are anhydrous and can be reduced. Fatty acids are good sources of energy as they yield more energy than carbohydrates. The fatty acid oxidation pathway degrades fatty acids into acetyl-CoA under anaerobic and aerobic conditions. Enzymes of this pathway can process short and long chain fatty acids. The first step in the pathway is the conversion of acyl-CoA to enoyl-CoA. The pathway continues in a cycle, each turn removing two carbon atoms from the input acyl-CoA to produce acetyl-CoA. Each turn also produces NADH.

Reactions among these elements:
1. Lauroyl-CoA + Hydrogen Ion + an oxidized electron-transfer flavoprotein  => (2E)-Dodecenoyl-CoA + Reduced electron-transfer flavoprotein

Proteins:
Long-chain-fatty-acid--CoA ligase; 3-oxoacyl-[acyl-carrier-protein] synthase 1

Genes in the diagram:
menB, fadD, fabB, GG9_1452

Compounds and other labels in the diagram:
(2E)-Dodecenoyl-CoA; 3-Hydroxydodecanoyl-CoA; 3-Oxododecanoyl-CoA; Acetyl-CoA; Adenosine monophosphate; Adenosine triphosphate; an oxidized electron-transfer flavoprotein ; Coenzyme A; Decanoyl-CoA; Dodecanoic acid; Fatty acid; Hydrogen Ion; Lauroyl-CoA; NAD; NADH; Reduced electron-transfer flavoprotein; Water